86332.3 (emmamglass/ProbioticsAndWomensHealth): Phenylalanine metabolism
Organism: Mogibacterium pumilum
6 reactions and 13 genes.
The model file names no subsystems; reactions are grouped by the subsystem or pathway that their identifiers have in BiGG, VMH, KEGG or MetaCyc, so a group may be only a fragment of its pathway.
Gene identifiers with a prefix, such as mdv:C5Q96_05905, appear to be sequence matches in KEGG and can belong to other species.

1. Phenylalanine Transaminase, EC 2.6.1.1, 2.6.1.5, 2.6.1.57
   Phenylpyruvate + L-Glutamate ⇌ L-Phenylalanine + 2-Oxoglutarate  (cytosol)
   Genes: mdv:C5Q96_05905 or mdv:C5Q96_04905 or mdv:C5Q96_05605 or mdv:C5Q96_04700 or mdv:C5Q96_00035 or mdv:C5Q96_00430

2. 2-phenylacetamide amidohydrolase, EC 3.5.1.4
   2-Phenylacetamide + H2O + H+ ⇌ PACT + NH3  (cytosol)
   Genes: vei:Veis_0353 or lagg:B0E33_10030

3. Phenylacetate-Coa Ligase, EC 6.2.1.30
   ATP + CoA + PACT → Phenylacetyl-CoA + PPi + AMP + 2 H+  (cytosol)
   Genes: dba:Dbac_1405 or dwd:DSCW_47150

4. 2,3-Dehydroadipyl-Coa Hydratase, EC 4.2.1.17
   (3S)-3-Hydroxyadipyl-CoA ⇌ 5-Carboxy-2-pentenoyl-CoA + H2O  (cytosol)
   Genes: dex:HWD60_13890

5. 3-Hydroxyadipyl-Coa Dehydrogenase, EC 1.1.1.157, 1.1.1.35
   NAD + (3S)-3-Hydroxyadipyl-CoA ⇌ 3-Oxoadipyl-CoA + NADH + H+  (cytosol)
   Genes: mdv:C5Q96_05340

6. Caffeoyl-CoA O-methyltransferase, EC 2.1.1.104
   Caffeoyl-CoA + S-Adenosyl-L-methionine ⇌ Feruloyl-CoA + S-Adenosyl-homocysteine + H+  (cytosol)
   Genes: bce:BC4378